# Taurine and hypotaurine metabolism - Kurthia sp. 11kri321
KEGG pathway kur00430
Organism: Kurthia sp. 11kri321 (Prokaryotes > Bacteria > Bacilli > Kurthia)
Derived from the reference map by orthology, which does not show that the pathway is active here.
Class: Metabolism > Metabolism of other amino acids

[Reactions]
L-Cysteate => Taurine. L-Cysteate <=> Taurine + CO2 (R01682, EC 4.1.1.15). Catalysed by glutamate decarboxylase: ASO14_141.
L-Glutamate => 2-Oxoglutarate. L-Glutamate + NAD+ + H2O <=> 2-Oxoglutarate + Ammonia + NADH + H+ (R00243, EC 1.4.1.2). Catalysed by glutamate dehydrogenase: gluD (ASO14_739).
Taurine + Pyruvate <=> Sulfoacetaldehyde + L-Alanine (R05652, EC 2.6.1.77). Catalysed by taurine-pyruvate aminotransferase: ASO14_1690.
L-Alanine <=> Pyruvate. L-Alanine + NAD+ + H2O <=> Pyruvate + Ammonia + NADH + H+ (R00396, EC 1.4.1.1). Catalysed by alanine dehydrogenase: ald (ASO14_877).
3-Sulfino-L-alanine => Hypotaurine. 3-Sulfino-L-alanine <=> Hypotaurine + CO2 (R02466, EC 4.1.1.15). Catalysed by glutamate decarboxylase: ASO14_141.

[Compounds on the reference map, across all species]
Pyruvate; Acetyl-CoA; L-Glutamate; 2-Oxoglutarate; Acetate; L-Alanine; Acetaldehyde; Sulfite; L-Cysteine; Acetyl phosphate; Taurine; L-Cysteate; Hypotaurine; Sulfoacetaldehyde; 3-Sulfino-L-alanine; Cysteamine; Taurocyamine; N-Phosphotaurocyamine; Taurocholate; 2-Hydroxyethanesulfonate; 5-L-Glutamyl-taurine; Aminoacetaldehyde; Sulfoacetate; Sulfoacetyl-CoA

[Related pathways]
Cysteine and methionine metabolism; Cyanoamino acid metabolism; Glutathione metabolism; Pyruvate metabolism; Sulfur metabolism
